A KEGG organism pathway
Organism: Zoogloeaceae bacteirum Par-f-2 (Prokaryotes > Bacteria > Betaproteobacteria > unclassified Zoogloeaceae)
Derived from the reference map by orthology, which does not show that the pathway is active here.

Reaction sequence 1 (genes listed for only part of it)
(1) Pyruvate => (R)-2-Methylmalate. Reaction R07399. No gene is listed for this step.
(2) (R)-2-Methylmalate <=> 2-Methylmaleate. (R)-2-Methylmalate <=> 2-Methylmaleate + H2O (R03896, EC 4.2.1.35). Catalysed by 3-isopropylmalate/(R)-2-methylmalate dehydratase large subunit: leuC (C3497_04050); 3-isopropylmalate/(R)-2-methylmalate dehydratase small subunit: leuD (C3497_04055).
(3) 2-Methylmaleate <=> D-erythro-3-Methylmalate. 2-Methylmaleate + H2O <=> D-erythro-3-Methylmalate (R03898, EC 4.2.1.35). Catalysed by 3-isopropylmalate/(R)-2-methylmalate dehydratase large subunit: leuC; 3-isopropylmalate/(R)-2-methylmalate dehydratase small subunit: leuD.
(4) D-erythro-3-Methylmalate <=> 2-Oxobutanoate. 2-Oxobutanoate + CO2 + NADH + H+ <=> D-erythro-3-Methylmalate + NAD+ (R00994, EC 1.1.1.85). Catalysed by 3-isopropylmalate dehydrogenase: leuB (C3497_04060).

Further reactions
  Pyruvate => (S)-2-Acetolactate. (S)-2-Acetolactate + CO2 <=> 2 Pyruvate (R00226, EC 2.2.1.6). Catalysed by acetolactate synthase I/II/III large subunit: C3497_05695, C3497_04025; acetolactate synthase I/III small subunit: C3497_05690, C3497_04030.
  Itaconate <=> Itaconyl-CoA. ATP + Itaconate + CoA <=> ADP + Orthophosphate + Itaconyl-CoA (R02404, EC 6.2.1.5). Catalysed by succinyl-CoA synthetase alpha subunit: C3497_11330; succinyl-CoA synthetase beta subunit: C3497_11335.

Name of this pathway: C5-Branched dibasic acid metabolism - Zoogloeaceae bacteirum Par-f-2
KEGG pathway zpa00660
Class: Metabolism > Carbohydrate metabolism
